One subsystem of EMBL GEMs Thiomonas intermedia ATCC 15466, a genome-scale metabolic model of Thiomonas intermedia ATCC 15466: 25 reactions and 23 genes.
The model file names no subsystems; reactions are grouped by the subsystem or pathway that their identifiers have in BiGG, VMH, KEGG or MetaCyc, so a group may be only a fragment of its pathway.

reaction | equation | compartment | EC | gene rule | PMID
Phosphoribosylaminoimidazole carboxylase (mutase rxn) | 5-amino-1-(5-phospho-D-ribosyl)imidazole-4-carboxylate ⇌ 5-phosphoribosyl-5-carboxyaminoimidazole | cytosol | 5.4.99.18 | WP_079416304.1 | -
Aspartate carbamoyltransferase | L-Aspartate + Carbamoyl phosphate → N-Carbamoyl-L-aspartate + H+ + Phosphate | cytosol | 2.1.3.2 | WP_079418528.1 | -
Dihydroorotase | (S)-Dihydroorotate + H2O ⇌ N-Carbamoyl-L-aspartate + H+ | cytosol | 3.5.2.3 | WP_079416901.1 or WP_079418526.1 | -
CTP synthase (glutamine) | ATP + L-Glutamine + H2O + UTP → ADP + CTP + L-Glutamate + 2 H+ + Phosphate | cytosol | 6.3.4.2 | WP_079418948.1 | -
Dihydoorotic acid dehydrogenase (quinone8) | (S)-Dihydroorotate + Ubiquinone-8 → Orotate + Ubiquinol-8 | cytosol | - | WP_079418888.1 | -
Orotate phosphoribosyltransferase | Orotidine 5'-phosphate + Diphosphate ⇌ Orotate + 5-Phospho-alpha-D-ribose 1-diphosphate | cytosol | 2.4.2.10 | WP_079420474.1 | -
Glutamine phosphoribosyldiphosphate amidotransferase | L-Glutamine + H2O + 5-Phospho-alpha-D-ribose 1-diphosphate → L-Glutamate + Diphosphate + 5-Phospho-beta-D-ribosylamine | cytosol | 2.4.2.14 | WP_079418882.1 | -
Phosphoribosylglycinamide synthase | ATP + Glycine + 5-Phospho-beta-D-ribosylamine ⇌ ADP + N1-(5-Phospho-D-ribosyl)glycinamide + H+ + Phosphate | cytosol | 6.3.4.13 | WP_079419096.1 | -
Phosphoribosylglycinamide formyltransferase | 10-Formyltetrahydrofolate + N1-(5-Phospho-D-ribosyl)glycinamide ⇌ N2-Formyl-N1-(5-phospho-D-ribosyl)glycinamide + H+ + 5,6,7,8-Tetrahydrofolate | cytosol | 2.1.2.2 | WP_079418703.1 | -
Phosphoribosylformylglycinamidine synthase | ATP + N2-Formyl-N1-(5-phospho-D-ribosyl)glycinamide + L-Glutamine + H2O → ADP + 2-(Formamido)-N1-(5-phospho-D-ribosyl)acetamidine + L-Glutamate + H+ + Phosphate | cytosol | 6.3.5.3 | WP_079420140.1 | -
Phosphoribosylaminoimidazole synthase | ATP + 2-(Formamido)-N1-(5-phospho-D-ribosyl)acetamidine → ADP + 5-amino-1-(5-phospho-D-ribosyl)imidazole + 2 H+ + Phosphate | cytosol | 6.3.3.1 | WP_079420653.1 | -
Phosphoribosylaminoimidazole carboxylase | 5-amino-1-(5-phospho-D-ribosyl)imidazole + ATP + Bicarbonate → 5-phosphoribosyl-5-carboxyaminoimidazole + ADP + H+ + Phosphate | cytosol | 6.3.4.18 | WP_079416302.1 | -
Phosphoribosylaminoimidazolecarboxamide formyltransferase | 10-Formyltetrahydrofolate + 5-Amino-1-(5-Phospho-D-ribosyl)imidazole-4-carboxamide ⇌ 5-Formamido-1-(5-phospho-D-ribosyl)imidazole-4-carboxamide + 5,6,7,8-Tetrahydrofolate | cytosol | 2.1.2.3 | WP_079418278.1 | -
IMP cyclohydrolase | H2O + IMP ⇌ 5-Formamido-1-(5-phospho-D-ribosyl)imidazole-4-carboxamide | cytosol | 3.5.4.10 | WP_079418278.1 | -
GAR transformylase-T | ATP + Formate + N1-(5-Phospho-D-ribosyl)glycinamide → ADP + N2-Formyl-N1-(5-phospho-D-ribosyl)glycinamide + H+ + Phosphate | cytosol | 2.1.2.- | WP_079416777.1 | -
Dihydroorotic acid (menaquinone-8) | (S)-Dihydroorotate + Menaquinone 8 → Menaquinol 8 + Orotate | cytosol | - | WP_079418888.1 | -
Dihydoorotic acid dehydrogenase  irreversible | (S)-Dihydroorotate + O2 → Hydrogen peroxide + Orotate | cytosol | 1.3.99.11 | WP_079418888.1 | -
Orotidine-5'-phosphate decarboxylase | H+ + Orotidine 5'-phosphate → CO2 + UMP | cytosol | 4.1.1.23 | WP_079420519.1 | -
Phosphoribosylaminoimidazolesuccinocarboxamide synthase | 5-amino-1-(5-phospho-D-ribosyl)imidazole-4-carboxylate + L-Aspartate + ATP → (S)-2-[5-Amino-1-(5-phospho-D-ribosyl)imidazole-4-carboxamido]succinate + ADP + H+ + Phosphate | cytosol | 6.3.2.6 | WP_079416308.1 | -
Adenylosuccinate lyase | (S)-2-[5-Amino-1-(5-phospho-D-ribosyl)imidazole-4-carboxamido]succinate ⇌ 5-Amino-1-(5-Phospho-D-ribosyl)imidazole-4-carboxamide + Fumarate | cytosol | 4.3.2.2 | WP_079417971.1 | -
Adenylsuccinate lyase | N6-(1,2-Dicarboxyethyl)-AMP ⇌ AMP + Fumarate | cytosol | 4.3.2.2 | WP_079417971.1 | -
Adenylosuccinate synthase | L-Aspartate + GTP + IMP → N6-(1,2-Dicarboxyethyl)-AMP + GDP + 2 H+ + Phosphate | cytosol | 6.3.4.4 | WP_079419457.1 | -
GMP reductase | GMP + 2 H+ + NADPH → IMP + NADP+ + Ammonium | cytosol | 1.7.1.7 | WP_079419393.1 | -
IMP dehydrogenase | H2O + IMP + NAD+ → H+ + NADH + Xanthosine 5'-phosphate | cytosol | 1.1.1.205 | WP_079418565.1 or WP_079419461.1 | -
GMP synthase | ATP + L-Glutamine + H2O + Xanthosine 5'-phosphate → AMP + L-Glutamate + GMP + 2 H+ + Diphosphate | cytosol | 6.3.5.2 | WP_079419463.1 | -

Genes: WP_079417971.1, WP_079419457.1, WP_079418278.1, WP_079416302.1, WP_079416304.1, WP_079418528.1, WP_079418948.1, WP_079418888.1, WP_079416901.1, WP_079418526.1, WP_079418703.1, WP_079416777.1, WP_079418882.1, WP_079419393.1, WP_079419463.1, WP_079418565.1, WP_079419461.1, WP_079420519.1, WP_079420474.1, WP_079419096.1, WP_079420653.1, WP_079416308.1, WP_079420140.1

Subsystem: Purine and Pyrimidine Biosynthesis